Nitrogen metabolism in Escherichia vulneris NBRC 102420
Subsystem of EMBL GEMs Escherichia vulneris NBRC 102420, a genome-scale metabolic model of Escherichia vulneris NBRC 102420. It holds 11 reactions and 7 genes.
The model file names no subsystems; reactions are grouped by the subsystem or pathway that their identifiers have in BiGG, VMH, KEGG or MetaCyc, so a group may be only a fragment of its pathway.

- Dopamine + H2O + O2 => 3,4-Dihydroxyphenylacetaldehyde + Hydrogen peroxide + Ammonium in the periplasm. 4-(2-Aminoethyl)-1,2-benzenediol:oxygen oxidoreductase(deaminating)(flavin-containing) (EC 1.4.99.4), no gene assigned.
- Allantoin + H2O => Allantoate + H+ in the cytosol. Allantoinase (EC 3.5.2.5), encoded by WP_042390777.1.
- ATP + CO2 + Ammonium <=> ADP + Carbamoyl phosphate + 2 H+ in the cytosol. Carbamate kinase (EC 2.7.2.2), encoded by WP_042388381.1.
- Cyanate + 3 H+ + Bicarbonate => 2 CO2 + Ammonium in the cytosol. Cyanate aminohydrolase (EC 4.2.1.104), encoded by WP_042392792.1.
- H+ + NADH + 2 Nitric oxide => H2O + Nitrous oxide + NAD+ in the cytosol. NADH:flavorubredoxin oxidoreductase (EC 1.7.1.14), encoded by WP_042387655.1 and WP_042387658.1.
- NADH + 2 Nitric oxide + 2 O2 => H+ + NAD+ + 2 Nitrate in the cytosol. Nitric oxide dioxygenase (EC 1.14.12.17), encoded by WP_042389009.1.
- 2 H+ + Nitrate + 2 Reduced ferredoxin => H2O + Nitrite + 2 Oxidized ferredoxin in the cytosol. Ferredoxin-nitrate reductase (EC 1.7.7.2), encoded by WP_042391055.1.
- NADPH + 2 Nitric oxide + 2 O2 => H+ + NADP+ + 2 Nitrate in the cytosol. Nitric oxide dioxygenase (EC 1.14.12.17), encoded by WP_042389009.1.
- H2O + O2 + Phenethylamine => Hydrogen peroxide + Ammonium + Phenylacetaldehyde in the periplasm. Phenethylamine oxidase (EC 1.4.3.6), no gene assigned.
- H2O + O2 + Tyramine => 4-Hydroxyphenylacetaldehyde + Hydrogen peroxide + Ammonium in the periplasm. Tyramine:oxygen oxidoreductase(deaminating)(flavin-containing) (periplasm) (EC 1.4.99.4), no gene assigned.
- 2 H+ + H2O + (-)-Ureidoglycolate => CO2 + Glyoxylate + 2 Ammonium in the cytosol. Ureidoglycolate hydrolase (EC 3.5.3.19), no gene assigned.

Genes: WP_042390777.1, WP_042388381.1, WP_042392792.1, WP_042391055.1, WP_042387655.1, WP_042387658.1, WP_042389009.1